L-threonine degradation via propanoate pathway in Asticcacaulis excentricus CB 48

Class: Amino-acid degradation. Proteins placed by automatic annotation (unreviewed entries).

Sub-pathway: propanoate from L-threonine
Step 1 of 4: threonine ammonia-lyase (EC 4.3.1.19); L-serine ammonia-lyase (EC 4.3.1.17). Genes: Astex_2307 (E8RMT0)
  L-threonine = 2-oxobutanoate + NH4(+) [RHEA:22108]
  L-serine = pyruvate + NH4(+) [RHEA:19169]
